Thiamine diphosphate biosynthesis in Boudabousia liubingyangii

Class: Cofactor biosynthesis. Proteins placed by automatic annotation (unreviewed entries).

Sub-pathway: thiamine diphosphate from thiamine phosphate
Step 1 of 1: thiamine-phosphate kinase (EC 2.7.4.16). Genes: thiL (BSR29_03880, A0A1Q5PN85)
  thiamine phosphate + ATP = thiamine diphosphate + ADP [RHEA:15913]

Not placed at a step:
Member: pyridoxal kinase (EC 2.7.1.35). Genes: BSR29_00410 (A0A1Q5PPL7)
  pyridoxal + ATP = pyridoxal 5'-phosphate + ADP + H(+) [RHEA:10224]
